# Glycerophospholipid metabolism - Dyadobacter fermentans
KEGG pathway dfe00564
Organism: Dyadobacter fermentans (Prokaryotes > Bacteria > Bacteroidota > Dyadobacter)
Genes are placed on KEGG's reference pathway by orthology. The organism may not use every step.
Class: Metabolism > Lipid metabolism

## Phosphatidylethanolamine (PE) biosynthesis, PA => PS => PE (module M00093, complete in this genome)
Step 1: Phosphatidate => CDP-diacylglycerol. CTP + Phosphatidate <=> Diphosphate + CDP-diacylglycerol (R01799, EC 2.7.7.41). Catalysed by phosphatidate cytidylyltransferase: Dfer_2993.
Step 2: CDP-diacylglycerol => Phosphatidylserine. CDP-diacylglycerol + L-Serine <=> CMP + Phosphatidylserine (R01800, EC 2.7.8.8). Catalysed by CDP-diacylglycerol---serine O-phosphatidyltransferase: Dfer_5066.
Step 3: Phosphatidylserine => Phosphatidylethanolamine. Phosphatidylserine <=> Phosphatidylethanolamine + CO2 (R02055, EC 4.1.1.65). Catalysed by phosphatidylserine decarboxylase: Dfer_3556.

## Further reactions
  Phosphatidylcholine => Choline phosphate + 1,2-Diacyl-sn-glycerol. Phosphatidylcholine + H2O <=> 1,2-Diacyl-sn-glycerol + Choline phosphate (R01312, EC 3.1.4.3). Catalysed by phospholipase C: Dfer_5383, Dfer_1225.
  sn-Glycero-3-phosphocholine => sn-Glycerol 3-phosphate + Choline. sn-Glycero-3-phosphocholine + H2O <=> Choline + sn-Glycerol 3-phosphate (R01030, EC 3.1.4.46). Catalysed by glycerophosphoryl diester phosphodiesterase: Dfer_3134, Dfer_5073, Dfer_1764, Dfer_3909, Dfer_3215, Dfer_2668.
  sn-Glycerol 3-phosphate <=> Glycerone phosphate. sn-Glycerol 3-phosphate + NAD+ <=> Glycerone phosphate + NADH + H+ (R00842, EC 1.1.1.94). Catalysed by glycerol-3-phosphate dehydrogenase (NAD(P)+): Dfer_2864.
  1-Acyl-sn-glycerol 3-phosphate => Phosphatidate. Phosphatidate + CoA <=> 1-Acyl-sn-glycerol 3-phosphate + Acyl-CoA (R02241, EC 2.3.1.51). Catalysed by 1-acyl-sn-glycerol-3-phosphate acyltransferase: Dfer_5689.
  sn-Glycerol 3-phosphate <=> Glycerone phosphate. sn-Glycerol 3-phosphate + NADP+ <=> Glycerone phosphate + NADPH + H+ (R00844, EC 1.1.1.94). Catalysed by glycerol-3-phosphate dehydrogenase (NAD(P)+): Dfer_2864.
  sn-Glycerol 3-phosphate <=> Glycerone phosphate. sn-Glycerol 3-phosphate + FAD <=> Glycerone phosphate + FADH2 (R00848, EC 1.1.5.3). Catalysed by glycerol-3-phosphate dehydrogenase: Dfer_2005.
  sn-Glycerol 3-phosphate => 1-Acyl-sn-glycerol 3-phosphate. Acyl phosphate + sn-Glycerol 3-phosphate <=> 1-Acyl-sn-glycerol 3-phosphate + Orthophosphate (R12241, EC 2.3.1.275). Catalysed by acyl phosphate:glycerol-3-phosphate acyltransferase: Dfer_3740.
  Phosphatidylethanolamine => Ethanolamine phosphate + 1,2-Diacyl-sn-glycerol. Phosphatidylethanolamine + H2O <=> 1,2-Diacyl-sn-glycerol + Ethanolamine phosphate (R02052, EC 3.1.4.3). Catalysed by phospholipase C: Dfer_5383, Dfer_1225.
  sn-Glycero-3-phosphoethanolamine => Ethanolamine + sn-Glycerol 3-phosphate. sn-Glycero-3-phosphoethanolamine + H2O <=> Ethanolamine + sn-Glycerol 3-phosphate (R01470, EC 3.1.4.46). Catalysed by glycerophosphoryl diester phosphodiesterase: Dfer_3134, Dfer_5073, Dfer_1764, Dfer_3909, Dfer_3215, Dfer_2668.
  Phosphatidylglycerol => 1,2-Diacyl-sn-glycerol + 1,2-Diacyl-sn-glycerol. Phosphatidylglycerol + H2O <=> 1,2-Diacyl-sn-glycerol + sn-Glycerol 3-phosphate (R02027, EC 3.1.4.3). Catalysed by phospholipase C: Dfer_5383, Dfer_1225.

## Modules complete in this genome
  Phosphatidylethanolamine (PE) biosynthesis, PA => PS => PE (M00093)
